A KEGG organism pathway
Organism: Candidatus Methylopumilus turicensis (Prokaryotes > Bacteria > Betaproteobacteria > Methylopumilus)
Projected from a reference pathway through KEGG orthologs, so not all of it need apply to this organism.

Reactions
  di-trans,poly-cis-Undecaprenyl diphosphate => di-trans,poly-cis-Undecaprenyl phosphate. di-trans,poly-cis-Undecaprenyl diphosphate + H2O <=> di-trans,poly-cis-Undecaprenyl phosphate + Orthophosphate (R05627, EC 3.6.1.27). Catalysed by undecaprenyl-diphosphatase: uppP (BN1209_1678); undecaprenyl-diphosphatase: BN1209_0494.
  UDP-D-glucose + 1,2-Diacyl-sn-glycerol => alpha-Glc-DAG. UDP-D-glucose + 1,2-Diacyl-sn-glycerol <=> UDP + alpha-Glc-DAG (R12902, EC 2.4.1.337). Catalysed by 1,2-diacylglycerol 3-alpha-glucosyltransferase: BN1209_0497.

This pathway is Teichoic acid biosynthesis - Candidatus Methylopumilus turicensis.
KEGG pathway mbac00552
Class: Metabolism > Glycan biosynthesis and metabolism

Teichoic acids (TAs) are a class of cell surface glycopolymers found in the cell wall of Gram-positive bacteria. They are anionic polymers consisting of glycerol phosphate (GroP) or ribitol phosphate (RboP) repeat units linked by phosphodiester bonds. There are two types of teichoic acids: wall teichoic acid (WTA), which is attached to peptidoglycan by a disaccharide linkage unit, and lipoteichoic acid (LTA), which is attached to the plasma membrane by the Glc-DAG anchor. The repat units of both WTA and LTA may further be modified by glycosyl residues and/or D-alanine esters, generating structural variations.
